L-lysine degradation via saccharopine pathway in Cryptococcus deuterogattii R265

Class: Amino-acid degradation. Proteins placed by automatic annotation (unreviewed entries).

Other members. Genes: CNBG_0002 (A0A095C2W6), CNBG_0322 (A0A095C3U0)
